Organism: Brassica oleracea
Source: MapMan bin assignment (PLAZA 5.0)

Genes assigned to this bin (3):
- BolC2t11268H
- BolC7t45182H
- BolC7t43954H

MapMan bin: RNA processing > pre-mRNA splicing > U6-associated LSm accessory ribonucleoprotein complex > component LSm7
Identifier: 16.2.3.7
Parent bin: RNA processing > pre-mRNA splicing > U6-associated LSm accessory ribonucleoprotein complex
